jasmonoyl-amino acid conjugates biosynthesis II

Organism: Saccharum spontaneum
Source: WildsugarcaneCyc enzyme list, placed on PMN pathways by enzyme name (computationally predicted pathway/genome database)

Reaction steps:
1. a jasmonate + L-leucine + ATP => a jasmonoyl-L-leucine + AMP + diphosphate (EC 6.3; RXN-10459)
   enzyme: jasmonoyl-leucine synthetase, encoded by SSPON.03G0011140-1A, SSPON.03G0024250-1A, SSPON.03G0024260-1A, SSPON.07G0001010-1A, SSPON.03G0032380-1B, SSPON.03G0024260-2B, SSPON.03G0037250-1B, SSPON.03G0037260-1B, SSPON.03G0011140-2D, SSPON.07G0001010-2D, SSPON.03G0024250-2C, SSPON.03G0024260-3C, SSPON.03G0032380-2D, SSPON.03G0024250-1P, SSPON.03G0024250-3D, SSPON.03G0024260-4D
2. a jasmonate + L-valine + ATP => a jasmonoyl-L-valine + AMP + diphosphate (EC 6.3; RXN-10457)
   enzyme: jasmonoyl-valine synthetase, encoded by SSPON.03G0011140-1A, SSPON.03G0024250-1A, SSPON.03G0024260-1A, SSPON.07G0001010-1A, SSPON.03G0032380-1B, SSPON.03G0024260-2B, SSPON.03G0037250-1B, SSPON.03G0037260-1B, SSPON.03G0011140-2D, SSPON.07G0001010-2D, SSPON.03G0024250-2C, SSPON.03G0024260-3C, SSPON.03G0032380-2D, SSPON.03G0024250-1P, SSPON.03G0024250-3D, SSPON.03G0024260-4D
3. a jasmonate + L-isoleucine + ATP => a jasmonoyl-L-isoleucine + AMP + diphosphate (EC 6.3; RXN-10455)
   enzyme: jasmonyl-isoleucine synthetase, encoded by SSPON.03G0011140-1A, SSPON.03G0024250-1A, SSPON.03G0024260-1A, SSPON.07G0001010-1A, SSPON.03G0032380-1B, SSPON.03G0024260-2B, SSPON.03G0037250-1B, SSPON.03G0037260-1B, SSPON.03G0011140-2D, SSPON.07G0001010-2D, SSPON.03G0024250-2C, SSPON.03G0024260-3C, SSPON.03G0032380-2D, SSPON.03G0024250-1P, SSPON.03G0024250-3D, SSPON.03G0024260-4D
   follows step 1
4. a jasmonate + L-glutamine + ATP => a jasmonoyl-glutamine + AMP + diphosphate (EC 6.3; RXN-10449)
   no enzyme is linked to this step in the database
   follows step 1, 2

Genes (16): SSPON.03G0011140-1A, SSPON.03G0024250-1A, SSPON.03G0024260-1A, SSPON.07G0001010-1A, SSPON.03G0032380-1B, SSPON.03G0024260-2B, SSPON.03G0037250-1B, SSPON.03G0037260-1B, SSPON.03G0011140-2D, SSPON.07G0001010-2D, SSPON.03G0024250-2C, SSPON.03G0024260-3C, SSPON.03G0032380-2D, SSPON.03G0024250-1P, SSPON.03G0024250-3D, SSPON.03G0024260-4D

Identifier: PWY-6233
Synonyms: jasmonate-amino acid conjugates biosynthesis; JA-amino acid conjugates biosynthesis; jasmonic acid-amino acid conjugates biosynthesis; jasmonoyl-amino acid biosynthesis; jasmonyl-amino acid conjugates biosynthesis
Pathway class: Jasmonate Biosynthesis
Linked pathways: a jasmonate -> jasmonic acid biosynthesis; (-)-jasmonate -> jasmonic acid biosynthesis
Evidence in the reference record: computational

Summary (from the reference record of this pathway):
Jasmonates an important class of compounds related to jasmonic acid, are found throughout the plant kingdom as well as in fungi [PMID 17513307]. These compounds may participate in a number of biological processes including resistance to herbivores and some pathogens, protection against ozone, senescence, and reproductive development (reviewed in [PMID 19025383, 17513307]). Many different jasmonate precursors and jasmonate derivatives have biological activity, including jasmonyl (JA)-amino acid conjugates. Different species may have a different array of JA-amino acid conjugates, and the biological activity of each compound may differ between species. For example, jasmonyl-isoleucine (JA-Ile) has been shown to have biological activity in a number of different plants, including Arabidopsis thaliana [PMID 15258265, 18247047], Nicotiana attenuata[PMID 17273867, 17085687], Achyranthes bidentata [PMID 18812165], barley [PMID 9315685], tomato [PMID 18458331], rice [PMID 9013895] and others. In Arabidopsis thaliana, JA-Ile promotes the interaction between COI1 (an F-box) protein and the JAZ1 repressor protein. In this manner, JA-Ile is believed to help destabilize the JAZ1 repressor and thereby promote JA-responsive transcription [PMID 17637677]. COI1 and JAZ homologs have been found in other plants, such as tomato, where they also bind in a JA-Ile-dependent manner, [PMID 18458331], indicating that JA-Ile might have a similar function in other plant species. Additional studies in Arabidopsis thaliana suggest that the specific isomeric forms of the same jasmonate can have very different biological effects [PMID 19349968]. Interestingly, in Polygonum longisetum, a weed commonly found in Japan, a treatment of 100 uM JA-Ile fails to stimulate the normal JA-responsive emissions of volatile sesquiterpenes indicating that even JA-Ile may not be similarly effective in all plants. Other differences in biological activity have been observed across species for many other conjugates including JA-ACC, JA-leucine, and JA-valine. In N.attenuata, jasmonate signaling is an important part of the response to herbivory [PMID 17513307]. The level of JA as well as JA-Ile, JA-Leu, JA-Val, and JA-Gln all rise in response to wounding and treatment with oral secretions from the herbivorous tobacco hornworm. On the other hand, JA-Trp, JA-Met, and JA-ACC have not been detected in this species [PMID 17513307]. JA-Ile is involved in herbivore resistance [PMID 17085687], but JA-Val and JA-Leu do not appear to stimulate herbivore defense responses [PMID 18065562]. It is unclear whether these are storage forms of JA or catabolic intermediates. Another important phytohormone, indole-3-acetic acid (IAA), can be conjugated with several amino acids, as shown in the indole-3-acetate inactivation VIII pathway for Arabidopsis thaliana. Some of these compounds, such as IAA-aspartate are targeted for further breakdown ([PMID 9733548], (see indole-3-acetate inactivation IV), while others, such as, IAA-alanine may serve as storage forms. A family of amido hydrolases can release free, active IAA from some of these "storage" IAA conjugates [PMID 7792259, 10072397]. But, to date, no JA-amido hydrolases (that can release free JA from the amino acid conjugates) have been identified in plants. However, this enzymatic activity has been detected in the fungus, Botryodiplodia theobromae [PMID 9141491]. Further work will be required to determine the metabolic and functional fate of the "inactive" JA-amino acid conjugates identified in N. attenuata. Reduced levels of JAR4 and JAR6 transcripts lead to lower levels of JA-Ile, JA-Leu, and JA-Val, suggesting that the in vivo synthesis of these compounds requires these enzymes. JA-Gln levels are not affected in these mutants, indicating that at least one other enzyme capable of generating jasmonyl-amino acid conjugates exists in this species [PMID 17273867, 17085687].
